Sulfur relay system - Turicibacter faecis
KEGG pathway tfc04122
Organism: Turicibacter faecis (Prokaryotes > Bacteria > other Bacillota > Turicibacter)
Genes are placed on KEGG's reference pathway by orthology. The organism may not use every step.
Only part of this genome's gene assignments is listed here.
Class: Genetic Information Processing > Folding, sorting and degradation

Ubiquitin and ubiquitin-like proteins (Ubls) are signalling messengers that control many cellular functions, such as cell proliferation, apoptosis, and DNA repair. It is suggested that Ub-protein modification evolved from prokaryotic sulfurtransfer systems. Molybdenum cofactor (Moco) and thiamin are sulfur-containing cofactors whose biosynthesis includes a key sulfur transfer step that uses unique sulfur carrier proteins, MoaD and ThiS. Ubiquitin, MoaD, and ThiS are all structurally related proteins whose C-termini are activated through adenylation by homologous E1-like enzymes. s2T biosynthesis may share similar chemistry with Moco and thiamin synthesis. In Saccharomyces cerevisiae, Urm1 and Uba4 function as part of a ubl protein conjugation system, though they have sequence homology to bacterial sulfur-transfer enzymes and the ability to function in sulfur transfer.

## Interactions and regulation (reference wiring, genes placed by orthology)
  T23_06470 [iscS] activates thiI.

## Genes
  mnmA (T23_11680): tRNA-uridine 2-sulfurtransferase [K00566; EC 2.8.1.13]
  thiI (T23_06480): tRNA uracil 4-sulfurtransferase [K03151; EC 2.8.1.4]
  T23_06470: cysteine desulfurase [K04487; EC 2.8.1.7]
